EMBL GEMs Mycobacterium shinjukuense CCUG 53584: Alanine and Aspartate Metabolism
Organism: Mycobacterium shinjukuense CCUG 53584
5 reactions and 7 genes.
The model file names no subsystems; reactions are grouped by the subsystem or pathway that their identifiers have in BiGG, VMH, KEGG or MetaCyc, so a group may be only a fragment of its pathway.

- L-Alanine <-> D-Alanine in the cytosol. Alanine racemase (EC 5.1.1.1), encoded by WP_083045866.1.
- L-Asparagine + H2O -> L-Aspartate + Ammonium in the cytosol. L-asparaginase (EC 3.5.1.38), encoded by WP_083045999.1.
- L-Aspartate + ATP + L-Glutamine + H2O -> AMP + L-Asparagine + L-Glutamate + H+ + Diphosphate in the cytosol. Asparagine synthase (glutamine-hydrolysing) (EC 6.3.5.4), encoded by WP_083046850.1.
- 2-Oxoglutarate + L-Aspartate <-> L-Glutamate + Oxaloacetate in the cytosol. Aspartate transaminase (EC 2.6.1.1), encoded by WP_083047251.1 or WP_083050725.1 or WP_083051836.1.
- L-Aspartate + H2O + O2 -> Hydrogen peroxide + Ammonium + Oxaloacetate in the cytosol. L-aspartate oxidase (EC 1.4.3.2), encoded by WP_083046028.1.

Genes: WP_083045866.1, WP_083045999.1, WP_083046850.1, WP_083046028.1, WP_083047251.1, WP_083050725.1, WP_083051836.1